GMP biosynthesis in Emcibacter nanhaiensis

Class: Purine metabolism. Proteins placed by automatic annotation (unreviewed entries).

Sub-pathway: GMP from XMP (L-Gln route)
Step 1 of 1: GMP synthase (glutamine-hydrolyzing) (EC 6.3.5.2). Genes: guaA (FIV46_02300, A0A501PT93)
  XMP + L-glutamine + ATP + H2O = GMP + L-glutamate + AMP + diphosphate + 2 H(+) [RHEA:11680]
